Protein lipoylation via endogenous pathway in Legionella santicrucis

Class: Protein modification. Proteins placed by automatic annotation (unreviewed entries).

Sub-pathway: protein N(6)-(lipoyl)lysine from octanoyl-[acyl-carrier-protein]
Step 1 of 2: lipoyl(octanoyl) transferase (EC 2.3.1.181). Genes: lssX (Lsan_3573, A0A0W0Y887)
  octanoyl-[ACP] + L-lysyl-[protein] = N(6)-octanoyl-L-lysyl-[protein] + holo-[ACP] + H(+) [RHEA:17665]
Step 2 of 2: lipoyl synthase (EC 2.8.1.8). Genes: lipA (Lsan_2764, A0A0W0YI54)
  [[Fe-S] cluster scaffold protein carrying a second [4Fe-4S](2+) cluster] + N(6)-octanoyl-L-lysyl-[protein] + 2 oxidized [2Fe-2S]-[ferredoxin] + 2 S-adenosyl-L-methionine + 4 H(+) = [[Fe-S] cluster scaffold protein] + N(6)-[(R)-dihydrolipoyl]-L-lysyl-[protein] + 4 Fe(3+) + 2 hydrogen sulfide + 2 5'-deoxyadenosine + 2 L-methionine + 2 reduced [2Fe-2S]-[ferredoxin] [RHEA:16585]
